MapMan bin: Cell cycle organisation > cytokinesis > preprophase microtubule organization > microtubule orientation regulator (CLASP)
Species: Carpinus fangiana
Database: MapMan bin assignment (PLAZA 5.0)
Identifier: 13.4.1.4
Parent bin: Cell cycle organisation > cytokinesis > preprophase microtubule organization

Genes assigned to this bin (1):
- Cfa002518
